# Protein biosynthesis > ribosome biogenesis > rRNA biosynthesis > post-transcriptional rRNA modification > pseudouridylation > rRNA pseudouridine synthase (RsuA)

Organism: Eragrostis curvula
Source: MapMan bin assignment (PLAZA 5.0)

Genes assigned to this bin (1):
- EJB05_07993

Identifier: 17.1.1.2.2.2
Parent bin: Protein biosynthesis > ribosome biogenesis > rRNA biosynthesis > post-transcriptional rRNA modification > pseudouridylation
